A KEGG organism pathway
Organism: Agromyces soli (Prokaryotes > Bacteria > Actinomycetota > Agromyces)
The steps and any description are KEGG's general ones. This genome's genes are matched to them by orthology.

Reactions:
Benzoyl phosphate => Benzoate. Benzoyl phosphate + H2O <=> Benzoate + Orthophosphate (R01421, EC 3.6.1.7). Catalysed by acylphosphatase: MTP13_01690.
Phenol => Catechol. Phenol + Oxygen + NADPH + H+ <=> Catechol + NADP+ + H2O (R00815, EC 1.14.13.7). Catalysed by phenol 2-monooxygenase (NADPH): MTP13_04810.
Benzamide => Benzoate. Benzamide + H2O <=> Benzoate + Ammonia (R05590, EC 3.5.1.4). Catalysed by amidase: MTP13_16800, MTP13_07940.

This pathway is Aminobenzoate degradation - Agromyces soli.
KEGG pathway asoi00627
Class: Metabolism > Xenobiotics biodegradation and metabolism
